Pathway: Vitamin B6 metabolism - Actinomadura madurae
KEGG pathway amaz00750
Organism: Actinomadura madurae (Prokaryotes > Bacteria > Actinomycetota > Actinomadura)
Genes are placed on KEGG's reference pathway by orthology. The organism may not use every step.
Class: Metabolism > Metabolism of cofactors and vitamins

## Reactions
- 2-Oxo-3-hydroxy-4-phosphobutanoate <=> O-Phospho-4-hydroxy-L-threonine. O-Phospho-4-hydroxy-L-threonine + 2-Oxoglutarate <=> 2-Oxo-3-hydroxy-4-phosphobutanoate + L-Glutamate (R05085, EC 2.6.1.52). Catalysed by phosphoserine aminotransferase: serC (LUW76_32685).
- Pyridoxine phosphate => Pyridoxal phosphate. Pyridoxine phosphate + Oxygen <=> Hydrogen peroxide + Pyridoxal phosphate (R00278, EC 1.4.3.5). Catalysed by pyridoxamine 5'-phosphate oxidase: pdxH (LUW76_32705).
- D-Ribose 5-phosphate + D-Glyceraldehyde 3-phosphate + L-Glutamine => Pyridoxal phosphate. D-Ribose 5-phosphate + D-Glyceraldehyde 3-phosphate + L-Glutamine <=> Pyridoxal phosphate + L-Glutamate + 3 H2O + Orthophosphate (R10089, EC 4.3.3.6). Catalysed by pyridoxal 5'-phosphate synthase pdxS subunit: pdxS (LUW76_48040).
- O-Phospho-4-hydroxy-L-threonine => 4-Hydroxy-L-threonine. O-Phospho-4-hydroxy-L-threonine + H2O <=> 4-Hydroxy-L-threonine + Orthophosphate (R05086, EC 4.2.3.1). Catalysed by threonine synthase: thrC (LUW76_44510), thrC (LUW76_34805).
- Pyridoxine <=> Pyridoxal. Pyridoxine + NADP+ <=> Pyridoxal + NADPH + H+ (R01708, EC 1.1.1.65). Catalysed by pyridoxine 4-dehydrogenase: LUW76_43085, LUW76_08950, LUW76_29165, LUW76_34540.
- Pyridoxine <=> Pyridoxal. Pyridoxine + Oxygen <=> Pyridoxal + Hydrogen peroxide (R01711, EC 1.4.3.5). Catalysed by pyridoxamine 5'-phosphate oxidase: pdxH.
- Pyridoxamine phosphate => Pyridoxal phosphate. Pyridoxamine phosphate + H2O + Oxygen <=> Pyridoxal phosphate + Ammonia + Hydrogen peroxide (R00277, EC 1.4.3.5). Catalysed by pyridoxamine 5'-phosphate oxidase: pdxH.
- Pyridoxamine <=> Pyridoxal. Pyridoxamine + H2O + Oxygen <=> Pyridoxal + Ammonia + Hydrogen peroxide (R01710, EC 1.4.3.5). Catalysed by pyridoxamine 5'-phosphate oxidase: pdxH.

## Compounds on the reference map, across all species
Pyridoxal phosphate; L-Glutamine; D-Ribose 5-phosphate; D-Glyceraldehyde 3-phosphate; Succinate semialdehyde; Pyridoxal; Glycolaldehyde; D-Erythrose 4-phosphate; Pyridoxine; Pyridoxamine; Pyridoxine phosphate; Pyridoxamine phosphate; 4-Pyridoxate; 4-Pyridoxolactone; 2-(Acetamidomethylene)succinate; 3-Hydroxy-2-methylpyridine-5-carboxylate; 4-Phospho-D-erythronate; 2-(Hydroxymethyl)-4-oxobutanoate; 3-Hydroxy-2-methylpyridine-4,5-dicarboxylate; 2-(Hydroxymethyl)-3-(acetamidomethylene)succinate; 3-Hydroxy-4-hydroxymethyl-2-methylpyridine-5-carboxylate; 2-Methyl-3-hydroxy-5-formylpyridine-4-carboxylate; Isopyridoxal; 5-Pyridoxolactone; 2-Oxo-3-hydroxy-4-phosphobutanoate; O-Phospho-4-hydroxy-L-threonine; 4-Hydroxy-L-threonine; 2-Amino-3-oxo-4-phosphonooxybutyrate; 3-Amino-2-oxopropyl phosphate

## Related pathways
- Glycolysis / Gluconeogenesis; Pentose phosphate pathway; Glyoxylate and dicarboxylate metabolism; Butanoate metabolism; Thiamine metabolism
